Organism: Kutzneria viridogrisea DSM 43870. Proteins placed by automatic annotation (unreviewed entries).

Other members. Genes: KALB_7928 (W5WKJ6)

Pathway: dTDP-L-rhamnose biosynthesis (carbohydrate biosynthesis) in Kutzneria viridogrisea DSM 43870.
